# Cell division > DNA replication > telomere replication

Organism: Arabidopsis thaliana
Source: MapMan bin assignment (MapMan store resource 532)

Cell division > DNA replication > telomere replication > telomerase ribonucleoprotein complex (5):
AT2G04395, AT4G33945, AtPOT1a, AtPOT1b, TERT

Cell division > DNA replication > telomere replication > telomere integrity maintenance complex (3):
- CTC1 (conserved telomere maintenance component 1)
- MDO1 (telomere-capping, CST complex subunit)
- STN1 (Nucleic acid-binding, OB-fold-like protein)

Cell division > DNA replication > telomere replication > telomeric dsDNA-binding protein (15):
AT1G01150, AT4G12670, AT5G58340, TBP1, TRFL1, TRFL10, TRFL2, TRFL3, TRFL4, TRFL5, TRFL6, TRFL7, TRFL8, TRFL9, TRP1

Identifier: 13.1.5
Parent bin: Cell division > DNA replication
Child terms with annotated genes: Cell division > DNA replication > telomere replication > telomerase ribonucleoprotein complex (5); Cell division > DNA replication > telomere replication > telomere integrity maintenance complex (3); Cell division > DNA replication > telomere replication > telomeric dsDNA-binding protein (15)
